A KEGG organism pathway
Organism: Pseudorca crassidens (false killer whale)
The steps and any description are KEGG's general ones. This genome's genes are matched to them by orthology.
Only part of this genome's gene assignments is listed here.

## Reaction sequence 1 (genes listed for only part of it)
1) L-Methionine => S-Adenosyl-L-methionine. Orthophosphate + Diphosphate + S-Adenosyl-L-methionine <=> ATP + L-Methionine + H2O (R00177, EC 2.5.1.6). Catalysed by S-adenosylmethionine synthetase: MAT2A (137206007), MAT2B (137222140).
2) S-Adenosyl-L-methionine => S-Adenosyl-L-homocysteine. S-Adenosyl-L-methionine + DNA cytosine <=> S-Adenosyl-L-homocysteine + 5-Methylcytosine in DNA (R04858, EC 2.1.1.37). Catalysed by DNA (cytosine-5)-methyltransferase 3: DNMT3A (137205393).
3) S-Adenosyl-L-homocysteine => L-Homocysteine. Reaction R00192.
4) L-Serine + L-Homocysteine => L-Cystathionine. L-Serine + L-Homocysteine <=> L-Cystathionine + H2O (R01290, EC 4.2.1.22). Catalysed by cystathionine beta-synthase: CBS (137225498).

## Further reactions
* S-Methyl-5-thio-D-ribose 1-phosphate <=> S-Methyl-5-thio-D-ribulose 1-phosphate (R04420, EC 5.3.1.23). Catalysed by methylthioribose-1-phosphate isomerase: MRI1 (137222383).
* 4-Methylthio-2-oxobutanoic acid => L-Methionine. 4-Methylthio-2-oxobutanoic acid + L-Glutamate <=> L-Methionine + 2-Oxoglutarate (R07396, EC 2.6.1.5). Catalysed by tyrosine aminotransferase: TAT (137214462).
* L-Cystathionine => L-Homocysteine. L-Cystathionine + H2O <=> L-Homocysteine + Ammonia + Pyruvate (R01286, EC 4.4.1.13). Catalysed by kynurenine---oxoglutarate transaminase / cysteine-S-conjugate beta-lyase / glutamine---phenylpyruvate transaminase: KYAT3 (137218949), KYAT1 (137227369).
* L-Homocysteine => L-Methionine. Betaine + L-Homocysteine <=> N,N-Dimethylglycine + L-Methionine (R02821, EC 2.1.1.5). Catalysed by betaine-homocysteine S-methyltransferase: BHMT (137221425).
* L-Homocysteine => L-Methionine. S-Methyl-L-methionine + L-Homocysteine <=> 2 L-Methionine (R11063, EC 2.1.1.10). Catalysed by homocysteine S-methyltransferase: BHMT2 (137221426).
* (S)-2-Aminobutanoate => gamma-L-Glutamyl-L-2-aminobutyrate. ATP + L-Glutamate + (S)-2-Aminobutanoate <=> ADP + Orthophosphate + gamma-L-Glutamyl-L-2-aminobutyrate (R10993, EC 6.3.2.2). Catalysed by glutamate---cysteine ligase catalytic subunit: GCLC (137232149).
* L-Cysteine <=> Pyruvate. L-Cysteine + H2O <=> Hydrogen sulfide + Pyruvate + Ammonia (R00782, EC 4.4.1.13). Catalysed by kynurenine---oxoglutarate transaminase / cysteine-S-conjugate beta-lyase / glutamine---phenylpyruvate transaminase: KYAT3, KYAT1.
* 3-Sulfino-L-alanine => 3-Sulfinylpyruvate. 3-Sulfino-L-alanine + 2-Oxoglutarate <=> 3-Sulfinylpyruvate + L-Glutamate (R02619, EC 2.6.1.1). Catalysed by aspartate aminotransferase, mitochondrial: GOT2 (137214972).
* L-Cysteine <=> Mercaptopyruvate. L-Cysteine + 2-Oxoglutarate <=> Mercaptopyruvate + L-Glutamate (R00895, EC 2.6.1.3). Catalysed by cysteine transaminase: CISD1 (137209053).
* L-Cysteine <=> Mercaptopyruvate. L-Cysteine + 2-Oxoglutarate <=> Mercaptopyruvate + Glutamate (R00896, EC 2.6.1.1). Catalysed by aspartate aminotransferase, mitochondrial: GOT2.
* L-Cysteate <=> 3-Sulfopyruvate. L-Cysteate + 2-Oxoglutarate <=> 3-Sulfopyruvate + L-Glutamate (R02433, EC 2.6.1.1). Catalysed by aspartate aminotransferase, mitochondrial: GOT2.
* L-Cystine => Thiocysteine. L-Cystine + H2O <=> Pyruvate + Ammonia + Thiocysteine (R02408, EC 4.4.1.13). Catalysed by kynurenine---oxoglutarate transaminase / cysteine-S-conjugate beta-lyase / glutamine---phenylpyruvate transaminase: KYAT3, KYAT1.
* (2R)-3-Sulfolactate <=> 3-Sulfopyruvate. (2R)-3-Sulfolactate + NAD+ <=> 3-Sulfopyruvate + NADH + H+ (R07136, EC 1.1.1.37). Catalysed by malate dehydrogenase: MDH2 (137206786).

This pathway is Cysteine and methionine metabolism - Pseudorca crassidens (false killer whale).
KEGG pathway pcrs00270
Class: Metabolism > Amino acid metabolism

Cysteine and methionine are sulfur-containing amino acids. Cysteine is synthesized from serine through different pathways in different organism groups. In bacteria and plants, cysteine is converted from serine (via acetylserine) by transfer of hydrogen sulfide. In animals, methionine-derived homocysteine is used as sulfur source and its condensation product with serine (cystathionine) is converted to cysteine. Cysteine is metabolized to pyruvate in multiple routes. Methionine is an essential amino acid, which animals cannot synthesize. In bacteria and plants, methionine is synthesized from aspartate. S-Adenosylmethionine (SAM), synthesized from methionine and ATP, is a methyl group donor in many important transfer reactions including DNA methylation for regulation of gene expression. SAM may also be used to regenerate methionine in the methionine salvage pathway.
